A KEGG organism pathway
Organism: Flavobacterium agricola (Prokaryotes > Bacteria > Bacteroidota > Flavobacterium)
Projected from a reference pathway through KEGG orthologs, so not all of it need apply to this organism.
Only part of this genome's gene assignments is listed here.

Reaction sequence 1
(1) 5-Phospho-alpha-D-ribose 1-diphosphate <=> 1-(5-Phospho-D-ribosyl)-ATP. 1-(5-Phospho-D-ribosyl)-ATP + Diphosphate <=> ATP + 5-Phospho-alpha-D-ribose 1-diphosphate (R01071, EC 2.4.2.17). Catalysed by ATP phosphoribosyltransferase: hisG (K5I29_06195).
(2) 1-(5-Phospho-D-ribosyl)-ATP => Phosphoribosyl-AMP. 1-(5-Phospho-D-ribosyl)-ATP + H2O <=> Phosphoribosyl-AMP + Diphosphate (R04035, EC 3.6.1.31). Catalysed by phosphoribosyl-AMP cyclohydrolase / phosphoribosyl-ATP pyrophosphohydrolase: K5I29_06160.
(3) Phosphoribosyl-AMP => 5-(5-Phospho-D-ribosylaminoformimino)-1-(5-phosphoribosyl)-imidazole-4-carboxamide. Phosphoribosyl-AMP + H2O <=> 5-(5-Phospho-D-ribosylaminoformimino)-1-(5-phosphoribosyl)-imidazole-4-carboxamide (R04037, EC 3.5.4.19). Catalysed by phosphoribosyl-AMP cyclohydrolase / phosphoribosyl-ATP pyrophosphohydrolase: K5I29_06160.
(4) 5-(5-Phospho-D-ribosylaminoformimino)-1-(5-phosphoribosyl)-imidazole-4-carboxamide <=> N-(5'-Phospho-D-1'-ribulosylformimino)-5-amino-1-(5''-phospho-D-ribosyl)-4-imidazolecarboxamide (R04640, EC 5.3.1.16). Catalysed by phosphoribosylformimino-5-aminoimidazole carboxamide ribotide isomerase: hisA (K5I29_06170).
(5) N-(5'-Phospho-D-1'-ribulosylformimino)-5-amino-1-(5''-phospho-D-ribosyl)-4-imidazolecarboxamide => D-erythro-1-(Imidazol-4-yl)glycerol 3-phosphate. N-(5'-Phospho-D-1'-ribulosylformimino)-5-amino-1-(5''-phospho-D-ribosyl)-4-imidazolecarboxamide + L-Glutamine <=> D-erythro-1-(Imidazol-4-yl)glycerol 3-phosphate + 1-(5'-Phosphoribosyl)-5-amino-4-imidazolecarboxamide + L-Glutamate (R04558, EC 4.3.2.10). Catalysed by imidazole glycerol-phosphate synthase subunit HisH: hisH (K5I29_06175).
(6) D-erythro-1-(Imidazol-4-yl)glycerol 3-phosphate => 3-(Imidazol-4-yl)-2-oxopropyl phosphate. D-erythro-1-(Imidazol-4-yl)glycerol 3-phosphate <=> 3-(Imidazol-4-yl)-2-oxopropyl phosphate + H2O (R03457, EC 4.2.1.19). Catalysed by imidazoleglycerol-phosphate dehydratase / histidinol-phosphatase: hisB (K5I29_06180).
(7) 3-(Imidazol-4-yl)-2-oxopropyl phosphate <=> L-Histidinol phosphate. L-Histidinol phosphate + 2-Oxoglutarate <=> 3-(Imidazol-4-yl)-2-oxopropyl phosphate + L-Glutamate (R03243, EC 2.6.1.9). Catalysed by histidinol-phosphate aminotransferase: hisC (K5I29_06185).
(8) L-Histidinol phosphate => L-Histidinol. L-Histidinol phosphate + H2O <=> L-Histidinol + Orthophosphate (R03013, EC 3.1.3.15). Catalysed by imidazoleglycerol-phosphate dehydratase / histidinol-phosphatase: hisB.
(9) L-Histidinol => L-Histidinal. L-Histidinol + NAD+ <=> L-Histidinal + NADH + H+ (R03012, EC 1.1.1.23). Catalysed by histidinol dehydrogenase: hisD (K5I29_06190).
(10) L-Histidinal => L-Histidine. L-Histidinal + H2O + NAD+ <=> L-Histidine + NADH + H+ (R01163, EC 1.1.1.23). Catalysed by histidinol dehydrogenase: hisD.

Reaction sequence 2 (genes listed for only part of it)
(1) L-Histidine => Urocanate. L-Histidine <=> Urocanate + Ammonia (R01168, EC 4.3.1.3). Catalysed by histidine ammonia-lyase: hutH (K5I29_04985), K5I29_11015.
(2) Urocanate => 4-Imidazolone-5-propanoate. 4-Imidazolone-5-propanoate <=> Urocanate + H2O (R02914, EC 4.2.1.49). Catalysed by urocanate hydratase: K5I29_08430.
(3) 4-Imidazolone-5-propanoate => N-Formimino-L-glutamate. Reaction R02288.
(4) N-Formimino-L-glutamate => N-Formyl-L-glutamate. Reaction R02286.
(5) N-Formyl-L-glutamate => L-Glutamate. Reaction R00525.
* Alternative to steps 4-5: N-Formimino-L-glutamate => L-Glutamate. N-Formimino-L-glutamate + H2O <=> L-Glutamate + Formamide (R02285, EC 3.5.3.8). Catalysed by formiminoglutamase: K5I29_04360.

Name of this pathway: Histidine metabolism - Flavobacterium agricola
KEGG pathway fag00340
Class: Metabolism > Amino acid metabolism
